# Redox homeostasis > thiol-based redox regulation > peroxiredoxin activities > atypical 2-Cys peroxiredoxin (PrxQ)

Organism: Arabidopsis thaliana
Source: MapMan bin assignment (PLAZA 5.0)

Genes assigned to this bin (1):
- PRXQ (Thioredoxin superfamily protein)

Identifier: 10.4.2.2
Parent bin: Redox homeostasis > thiol-based redox regulation > peroxiredoxin activities
